Organism: Maribellus comscasis WC007, genome GCF_009762775.1 (Bacteroidota); 14 of 16 orthologous groups of one pathway present.

- GltA, Citrate synthase (COG0372; EC 2.3.3.16): GM418_RS03795 (WP_158863302.1, 439 aa), GM418_RS05895 (WP_158864101.1, 455 aa)
  oxaloacetate + acetyl-CoA + H2O = citrate + CoA + H(+)
- AcnA, Aconitase A (COG1048; EC 4.2.1.3): GM418_RS03780 (WP_158863296.1, 753 aa), GM418_RS04510 (WP_158863581.1, 650 aa)
  citrate = D-threo-isocitrate
- Icd, Isocitrate dehydrogenase (COG0538; EC 1.1.1.42): GM418_RS03785 (WP_158863298.1, 409 aa), GM418_RS03790 (WP_158863300.1, 421 aa)
  D-threo-isocitrate + NADP(+) = 2-oxoglutarate + CO2 + NADPH
- LeuB, Isocitrate dehydrogenase (COG0473; EC 1.1.1.42): GM418_RS27840 (WP_158871105.1, 354 aa)
  D-threo-isocitrate + NADP(+) = 2-oxoglutarate + CO2 + NADPH
- SucA, 2-oxoglutarate dehydrogenase complex, dehydrogenase (E1) component (COG0567; EC 1.2.4.2): GM418_RS00370 (WP_246222799.1, 911 aa)
  N(6)-[(R)-lipoyl]-L-lysyl-[protein] + 2-oxoglutarate + H(+) = N(6)-[(R)-S(8)-succinyldihydrolipoyl]-L-lysyl-[protein] + CO2
- SucD, Succinyl-CoA synthetase, alpha subunit (COG0074; EC 6.2.1.5): GM418_RS16860 (WP_158868389.1, 290 aa)
  succinate + ATP + CoA = succinyl-CoA + ADP + phosphate
- SucC, Succinyl-CoA synthetase, beta subunit (COG0045; EC 6.2.1.5): GM418_RS16855 (WP_158868387.1, 377 aa)
  succinate + ATP + CoA = succinyl-CoA + ADP + phosphate
- SdhA, Succinate dehydrogenase, flavoprotein subunit (COG1053; EC 1.3.5.1): GM418_RS15145 (WP_158867758.1, 646 aa), GM418_RS28740 (WP_158871462.1, 635 aa), GM418_RS28825 (WP_158871492.1, 606 aa)
  a quinone + succinate = fumarate + a quinol
- SdhB/FrdB, Succinate dehydrogenase, Fe-S protein subunit (COG0479; EC 1.3.5.1): GM418_RS15150 (WP_158867760.1, 253 aa)
  a quinone + succinate = fumarate + a quinol
- TtdA, Fumarate hydratase class I, N-terminal domain (COG1951; EC 4.2.1.2): GM418_RS26550 (WP_158870611.1, 534 aa)
  (S)-malate = fumarate + H2O
- FumA, Fumarate hydratase class I, C-terminal domain (COG1838; EC 4.2.1.2): GM418_RS26550 (WP_158870611.1, 534 aa)
  (S)-malate = fumarate + H2O
- FumC, Fumarase hydratase, class II (COG0114; EC 4.2.1.2): GM418_RS28545 (WP_158871375.1, 463 aa)
  (S)-malate = fumarate + H2O
- Mdh, Malate dehydrogenase (COG0039; EC 1.1.1.37): GM418_RS09300 (WP_158865380.1, 311 aa)
  (S)-malate + NAD(+) = oxaloacetate + NADH + H(+)
- AllD, Malate dehydrogenase (COG2055; EC 1.1.1.37): GM418_RS15305 (WP_158867822.1, 335 aa)
  (S)-malate + NAD(+) = oxaloacetate + NADH + H(+)
Not found in this genome: AcnB (COG1049), IcdM (COG2838)

Pathway or system: TCA cycle.
